Amino Acid Metabolism in Novosphingobium rosa NBRC 15208
Subsystem of EMBL GEMs Novosphingobium rosa NBRC 15208, a genome-scale metabolic model of Novosphingobium rosa NBRC 15208. It holds 4 reactions and 5 genes.
The model file names no subsystems; reactions are grouped by the subsystem or pathway that their identifiers have in BiGG, VMH, KEGG or MetaCyc, so a group may be only a fragment of its pathway.

1. L-alanine dehydrogenase (ALAD_L), EC 1.4.1.1
   L-Alanine + H2O + NAD+ -> H+ + NADH + Ammonium + Pyruvate  (cytosol)
   Genes: WP_068089898.1

2. Carboxyspermidine dehydrogenase (CSPMDDH), EC 1.5.1.43
   L-Aspartate 4-semialdehyde + H+ + NADPH + Putrescine -> H2O + NADP+ + Carboxyspermidine  (cytosol)
   Genes: WP_068088039.1

3. Carboxynorspermidine decarboxylase (CSPMDDC), EC 4.1.1.96
   H+ + Carboxyspermidine -> CO2 + Spermidine  (cytosol)
   Genes: WP_068088044.1

4. Ornithine transacetylase (ORNTAC), EC 2.3.1.35
   N2-Acetyl-L-ornithine + L-Glutamate <-> N-Acetyl-L-glutamate + Ornithine  (cytosol)
   Genes: WP_068082474.1 or WP_068091126.1

Genes: WP_068089898.1, WP_068088044.1, WP_068088039.1, WP_068082474.1, WP_068091126.1